Pyruvate metabolism - Methanogenic archaeon ISO4-H5
KEGG pathway marc00620
Organism: Methanogenic archaeon ISO4-H5 (Prokaryotes > Archaea > Thermoplasmatota > unclassified Thermoplasmata)
Derived from the reference map by orthology, which does not show that the pathway is active here.
Class: Metabolism > Carbohydrate metabolism

Reactions
- Pyruvate <=> Acetyl-CoA. 2 Reduced ferredoxin + Acetyl-CoA + CO2 + 2 H+ <=> 2 Oxidized ferredoxin + Pyruvate + CoA (R01196, EC 1.2.7.1). Catalysed by pyruvate ferredoxin oxidoreductase alpha subunit: AR505_0431; pyruvate ferredoxin oxidoreductase beta subunit: AR505_0432; pyruvate ferredoxin oxidoreductase delta subunit: AR505_0430; pyruvate ferredoxin oxidoreductase gamma subunit: AR505_0429.
- Pyruvate <=> Phosphoenolpyruvate. ATP + Pyruvate + H2O <=> AMP + Phosphoenolpyruvate + Orthophosphate (R00199, EC 2.7.9.2). Catalysed by pyruvate, water dikinase: AR505_0427.
- Acetate <=> Acetyl-CoA. ATP + Acetate + CoA <=> ADP + Acetyl-CoA + Orthophosphate (R00229, EC 6.2.1.13). Catalysed by acetate---CoA ligase (ADP-forming): AR505_1282.
- Acetyl-CoA => Acetoacetyl-CoA. 2 Acetyl-CoA <=> CoA + Acetoacetyl-CoA (R00238, EC 2.3.1.9). Catalysed by acetyl-CoA C-acetyltransferase: AR505_0004, AR505_0602.
- (S)-Malate <=> Pyruvate. (S)-Malate + NAD+ <=> Pyruvate + CO2 + NADH + H+ (R00214, EC 1.1.1.38). Catalysed by malate dehydrogenase (oxaloacetate-decarboxylating): AR505_1780.
- Acetyl-CoA => alpha-Isopropylmalate. alpha-Isopropylmalate + CoA <=> Acetyl-CoA + 3-Methyl-2-oxobutanoic acid + H2O (R01213, EC 2.3.3.13). Catalysed by 2-isopropylmalate synthase: AR505_0631.
- (R)-Lactate => Pyruvate. (R)-Lactate + 2 Ferricytochrome c <=> Pyruvate + 2 Ferrocytochrome c + 2 H+ (R00197, EC 1.1.2.4). Catalysed by D-lactate dehydrogenase (cytochrome): AR505_0762.
- (S)-Malate <=> Fumarate. (S)-Malate <=> Fumarate + H2O (R01082, EC 4.2.1.2). Catalysed by fumarate hydratase subunit alpha: AR505_0022; fumarate hydratase subunit beta: AR505_0023.
- (S)-Lactate <=> (R)-Lactate (R01450, EC 5.1.2.1). Catalysed by lactate racemase: AR505_0167.
- (R)-S-Lactoylglutathione => (R)-Lactate. (R)-S-Lactoylglutathione + H2O <=> Glutathione + (R)-Lactate (R01736, EC 3.1.2.6). Catalysed by hydroxyacylglutathione hydrolase: AR505_1445.

Modules complete in this genome
- Pyruvate oxidation, pyruvate => acetyl-CoA (M00307)
